A KEGG organism pathway
Organism: Pseudomonas abietaniphila (Prokaryotes > Bacteria > other Gammaproteobacteria > Pseudomonas)
The steps and any description are KEGG's general ones. This genome's genes are matched to them by orthology.
Only part of this genome's gene assignments is listed here.

## Reactions
Catechol => cis,cis-Muconate. Catechol + Oxygen <=> cis,cis-Muconate (R00817, EC 1.13.11.1). Catalysed by catechol 1,2-dioxygenase: catA (ABDX87_28980).
Cyclohexane-1-carboxylate => trans-4-Hydroxycyclohexanecarboxylate. Cyclohexane-1-carboxylate + 2 Reduced ferredoxin + Oxygen + 2 H+ <=> trans-4-Hydroxycyclohexanecarboxylate + 2 Oxidized ferredoxin + H2O (R13327, EC 1.14.15.40). Catalysed by ferredoxin, 2Fe-2S: fdx (ABDX87_19105).
3-Oxoadipyl-CoA => Succinyl-CoA + Acetyl-CoA. Succinyl-CoA + Acetyl-CoA <=> CoA + 3-Oxoadipyl-CoA (R00829, EC 2.3.1.16, 2.3.1.174). Catalysed by acetyl-CoA acyltransferase: fadA (ABDX87_02265); 3-oxoadipyl-CoA thiolase: pcaF (ABDX87_08200).
3,4-Dihydroxybenzoate => 3-Carboxy-cis,cis-muconate. 3,4-Dihydroxybenzoate + Oxygen <=> 3-Carboxy-cis,cis-muconate (R01631, EC 1.13.11.3). Catalysed by protocatechuate 3,4-dioxygenase, beta subunit: pcaH (ABDX87_00470).
2-Carboxy-2,5-dihydro-5-oxofuran-2-acetate <=> 2-Oxo-2,3-dihydrofuran-5-acetate. 2-Carboxy-2,5-dihydro-5-oxofuran-2-acetate <=> 2-Oxo-2,3-dihydrofuran-5-acetate + CO2 (R03470, EC 4.1.1.44). Catalysed by 4-carboxymuconolactone decarboxylase: pcaC (ABDX87_00455).
4-Hydroxybenzoyl-CoA => 4-Hydroxybenzoate. 4-Hydroxybenzoyl-CoA + H2O <=> 4-Hydroxybenzoate + CoA (R01301, EC 3.1.2.23). Catalysed by 4-hydroxybenzoyl-CoA thioesterase: ybgC (ABDX87_20270).
3-Hydroxypimeloyl-CoA => 3-Oxopimeloyl-CoA. 3-Hydroxypimeloyl-CoA + NAD+ <=> 3-Oxopimeloyl-CoA + NADH + H+ (R05305, EC 1.1.1.35). Catalysed by 3-hydroxyacyl-CoA dehydrogenase / enoyl-CoA hydratase / 3-hydroxybutyryl-CoA epimerase / enoyl-CoA isomerase: fadB (ABDX87_02270).
3-Oxopimeloyl-CoA => Glutaryl-CoA. 3-Oxopimeloyl-CoA + CoA <=> Glutaryl-CoA + Acetyl-CoA (R05586, EC 2.3.1.16). Catalysed by acetyl-CoA acyltransferase: fadA.
Crotonoyl-CoA => (S)-3-Hydroxybutanoyl-CoA. (S)-3-Hydroxybutanoyl-CoA <=> Crotonoyl-CoA + H2O (R03026, EC 4.2.1.17). Catalysed by 3-hydroxyacyl-CoA dehydrogenase / enoyl-CoA hydratase / 3-hydroxybutyryl-CoA epimerase / enoyl-CoA isomerase: fadB.
Acetoacetyl-CoA => Acetyl-CoA. 2 Acetyl-CoA <=> CoA + Acetoacetyl-CoA (R00238, EC 2.3.1.16). Catalysed by acetyl-CoA acyltransferase: fadA.
Benzoate => (1R,6S)-1,6-Dihydroxycyclohexa-2,4-diene-1-carboxylate. Benzoate + NADH + H+ + Oxygen <=> (1R,6S)-1,6-Dihydroxycyclohexa-2,4-diene-1-carboxylate + NAD+ (R05621, EC 1.14.12.10). Catalysed by benzoate/toluate 1,2-dioxygenase subunit beta: benB (ABDX87_28865).
Benzoate => (1R,6S)-1,6-Dihydroxycyclohexa-2,4-diene-1-carboxylate. Benzoate + NADPH + H+ + Oxygen <=> (1R,6S)-1,6-Dihydroxycyclohexa-2,4-diene-1-carboxylate + NADP+ (R05622, EC 1.14.12.10). Catalysed by benzoate/toluate 1,2-dioxygenase subunit beta: benB.

Name of this pathway: Benzoate degradation - Pseudomonas abietaniphila
KEGG pathway pabn00362
Class: Metabolism > Xenobiotics biodegradation and metabolism
